Murein Recycling in Sphingopyxis alaskensis RB2256
Subsystem of EMBL GEMs Sphingopyxis alaskensis RB2256, a genome-scale metabolic model of Sphingopyxis alaskensis RB2256. It holds 25 reactions and 16 genes.
The model file names no subsystems; reactions are grouped by the subsystem or pathway that their identifiers have in BiGG, VMH, KEGG or MetaCyc, so a group may be only a fragment of its pathway.

1. L-alanyl-gamma-glutamate epimerase, EC 5.1.1.20
   L-alanine-D-glutamate <-> L-alanine-L-glutamate  (cytosol)
   Genes: WP_011542263.1

2. L-alanyl-gamma-L-glutamate peptidase, EC 3.4.13.18
   L-alanine-L-glutamate + H2O -> L-Alanine + L-Glutamate  (cytosol)

3. Murein D,D-endopeptidase (murein4px4px4p) (periplasm)
   H2O + Three disacharide linked murein units (tetrapeptide crosslinked tetrapeptide (A2pm->D-ala) & tetrapeptide corsslinked tetrapeptide (A2pm->D-ala)) (middle of chain) -> Three disacharide linked murein units (tetrapeptide crosslinked tetrapeptide (A2pm->D-ala), one uncrosslinked tetrapaptide) (middle of chain)  (periplasm)

4. Murein lytic transglycosylase (murein4px4p4p) (periplasm)
   Three disacharide linked murein units (tetrapeptide crosslinked tetrapeptide (A2pm->D-ala), one uncrosslinked tetrapaptide) (middle of chain) -> N-Acetyl-D-glucosamine(anhydrous)N-Acetylmuramyl-tetrapeptide + Two disacharide linked murein units, tetrapeptide corsslinked tetrapeptide (A2pm->D-ala) (middle of chain)  (periplasm)
   Genes: WP_011540755.1 or WP_011541551.1 or WP_011542025.1 or WP_011542304.1

5. N-Acetyl-D-glucosamine(anhydrous)N-Acetylmuramyl-tetrapeptide amidase (periplasm)
   N-Acetyl-D-glucosamine(anhydrous)N-Acetylmuramyl-tetrapeptide + H2O -> L-alanine-D-glutamate-meso-2,6-diaminoheptanedioate-D-alanine + N-Acetyl-D-glucosamine(anhydrous)N-Acetylmuramic acid  (periplasm)
   Genes: WP_084764779.1

6. Tetrapeptide (LalaDgluMdapDala) transport via ABC system (periplasm)
   ATP [cytosol] + H2O [cytosol] + L-alanine-D-glutamate-meso-2,6-diaminoheptanedioate-D-alanine [periplasm] -> L-alanine-D-glutamate-meso-2,6-diaminoheptanedioate-D-alanine [cytosol] + ADP [cytosol] + H+ [cytosol] + Phosphate [cytosol]

7. Tetrapeptide L,D-carboxypeptidase
   L-alanine-D-glutamate-meso-2,6-diaminoheptanedioate-D-alanine + H2O -> L-alanine-D-glutamate-meso-2,6-diaminoheptanedioate + D-Alanine  (cytosol)

8. UDP-N-acetylmuramate:L-alanyl-gamma-D-glutamyl-meso-diaminopimelate ligase
   L-alanine-D-glutamate-meso-2,6-diaminoheptanedioate + ATP + UDP-N-acetylmuramate -> ADP + H+ + Phosphate + UDP-N-acetylmuramoyl-L-alanyl-D-gamma-glutamyl-meso-2,6-diaminopimelate  (cytosol)

9. GlcNAc-anhMurNAc transport in via proton symport (periplasm)
   N-Acetyl-D-glucosamine(anhydrous)N-Acetylmuramic acid [periplasm] + H+ [periplasm] -> N-Acetyl-D-glucosamine(anhydrous)N-Acetylmuramic acid [cytosol] + H+ [cytosol]
   Genes: WP_011541363.1

10. N-Acetyl-D-glucosamine(anhydrous)N-Acetylmuramyl beta -1,4-N-acetylglucosaminidase
   N-Acetyl-D-glucosamine(anhydrous)N-Acetylmuramic acid + H2O -> N-Acetyl-D-glucosamine + 1,6-anhydrous-N-Acetylmuramate  (cytosol)
   Genes: WP_011540499.1 or WP_011541441.1

11. N-acetylglucosamine kinase, EC 2.7.1.59
   N-Acetyl-D-glucosamine + ATP -> N-Acetyl-D-glucosamine 6-phosphate + ADP + H+  (cytosol)

12. 1,6-anhydrous-N-Acetylmuramate kinase
   1,6-anhydrous-N-Acetylmuramate + ATP + H2O -> N-acetylmuramate 6-phosphate + ADP + H+  (cytosol)

13. GlcNAc-anhMurNAc tetrapeptide transport in via proton symport (periplasm)
   N-Acetyl-D-glucosamine(anhydrous)N-Acetylmuramyl-tetrapeptide [periplasm] + H+ [periplasm] -> N-Acetyl-D-glucosamine(anhydrous)N-Acetylmuramyl-tetrapeptide [cytosol] + H+ [cytosol]
   Genes: WP_011541363.1

14. N-Acetyl-D-glucosamine(anhydrous)N-Acetylmuramyl-tetrapeptide amidase
   N-Acetyl-D-glucosamine(anhydrous)N-Acetylmuramyl-tetrapeptide + H2O -> L-alanine-D-glutamate-meso-2,6-diaminoheptanedioate-D-alanine + N-Acetyl-D-glucosamine(anhydrous)N-Acetylmuramic acid  (cytosol)
   Genes: WP_011542028.1

15. N-Acetyl-D-glucosamine(anhydrous)N-Acetylmuramyl-tetrapeptide beta -1,4-N-acetylglucosaminidase
   N-Acetyl-D-glucosamine(anhydrous)N-Acetylmuramyl-tetrapeptide + H2O -> N-Acetyl-D-glucosamine + 1,6-anhydrous-N-Acetylmuramyl-tetrapeptide  (cytosol)
   Genes: WP_011540499.1 or WP_011541441.1

16. Anhydrous-N-Acetylmuramyl-tetrapeptide amidase
   1,6-anhydrous-N-Acetylmuramyl-tetrapeptide + H2O -> L-alanine-D-glutamate-meso-2,6-diaminoheptanedioate-D-alanine + 1,6-anhydrous-N-Acetylmuramate  (cytosol)
   Genes: WP_011542028.1

17. Murein D,D-endopeptidase (murein4px4p) (periplasm)
   H2O + Two disacharide linked murein units, tetrapeptide corsslinked tetrapeptide (A2pm->D-ala) (middle of chain) -> Two linked disacharide tetrapeptide murein units (uncrosslinked, middle of chain)  (periplasm)

18. Murein lytic transglycosylase (murein4p4p) (periplasm)
   Two linked disacharide tetrapeptide murein units (uncrosslinked, middle of chain) -> 2 N-Acetyl-D-glucosamine(anhydrous)N-Acetylmuramyl-tetrapeptide  (periplasm)
   Genes: WP_011540755.1 or WP_011541551.1 or WP_011542025.1 or WP_011542304.1

19. Murein L,D-endopeptidase (murein5px3p) (periplasm)
   H2O + Two disacharide linked murein units, pentapeptide corsslinked tripeptide (A2pm->A2pm) (middle of chain) -> Two linked disacharide pentapeptide and tripeptide murein units (uncrosslinked, middle of chain)  (periplasm)
   Genes: WP_011542254.1 or WP_011542467.1 or WP_011542506.1 or WP_011542671.1 or WP_011543436.1 or WP_049754758.1

20. Murein lytic transglycosylase (murein4p3p) (periplasm)
   Two linked disacharide tetrapeptide and tripeptide murein units (uncrosslinked, middle of chain) -> N-Acetyl-D-glucosamine(anhydrous)N-Acetylmuramyl-tripeptide + N-Acetyl-D-glucosamine(anhydrous)N-Acetylmuramyl-tetrapeptide  (periplasm)
   Genes: WP_011540755.1 or WP_011541551.1 or WP_011542025.1 or WP_011542304.1

21. GlcNAc-anhMurNAc tripeptide transport in via proton symport (periplasm)
   N-Acetyl-D-glucosamine(anhydrous)N-Acetylmuramyl-tripeptide [periplasm] + H+ [periplasm] -> N-Acetyl-D-glucosamine(anhydrous)N-Acetylmuramyl-tripeptide [cytosol] + H+ [cytosol]
   Genes: WP_011541363.1

22. N-Acetyl-D-glucosamine(anhydrous)N-Acetylmuramyl-tripeptide amidase
   N-Acetyl-D-glucosamine(anhydrous)N-Acetylmuramyl-tripeptide + H2O -> L-alanine-D-glutamate-meso-2,6-diaminoheptanedioate + N-Acetyl-D-glucosamine(anhydrous)N-Acetylmuramic acid  (cytosol)
   Genes: WP_011542028.1

23. N-Acetyl-D-glucosamine(anhydrous)N-Acetylmuramyl-tripeptide beta -1,4-N-acetylglucosaminidase
   N-Acetyl-D-glucosamine(anhydrous)N-Acetylmuramyl-tripeptide + H2O -> N-Acetyl-D-glucosamine + 1,6-anhydrous-N-Acetylmuramyl-tripeptide  (cytosol)
   Genes: WP_011540499.1 or WP_011541441.1

24. Anhydrous-N-Acetylmuramyl-tripeptide amidase
   1,6-anhydrous-N-Acetylmuramyl-tripeptide + H2O -> L-alanine-D-glutamate-meso-2,6-diaminoheptanedioate + 1,6-anhydrous-N-Acetylmuramate  (cytosol)
   Genes: WP_011542028.1

25. Murein lytic transglycosylase (murein3p3p) (periplasm)
   Two linked disacharide tripeptide murein units (uncrosslinked, middle of chain) -> 2 N-Acetyl-D-glucosamine(anhydrous)N-Acetylmuramyl-tripeptide  (periplasm)
   Genes: WP_011540755.1 or WP_011541551.1 or WP_011542025.1 or WP_011542304.1